# Cadherin signaling - Vanderwaltozyma polyspora
KEGG pathway vpo04519
Organism: Vanderwaltozyma polyspora (Eukaryotes > Fungi > Ascomycetes > Saccharomycetes)
Projected from a reference pathway through KEGG orthologs, so not all of it need apply to this organism.

Interactions and regulation (reference wiring, genes placed by orthology):
  Key: -> activation, -| inhibition, => induced expression, =| repressed expression, --- binding, -+- dissociation, ..> indirect effect, -/- lost interaction, ... state change.
  Kpol_2002p21 [CYFIP] -> Kpol_411p15 [ARPC5] group (Kpol_411p15 [ARPC5], Kpol_1073p3 [ARPC4], Kpol_472p6 [ARPC3], Kpol_1002p94 [ARPC1A_B], Kpol_1056p16 [ACTR3], Kpol_479p25 [ACTR2], Kpol_325p7 [ARPC2])
  Kpol_2002p21 [CYFIP] -> Kpol_411p15 [ARPC5] group

Genes:
  Kpol_529p16: hypothetical protein [K04393]
  Kpol_1008p17: hypothetical protein [K04513]
  Kpol_1013p48: hypothetical protein [K04513]
  Kpol_1013p49: hypothetical protein [K04513]
  Kpol_1065p41: hypothetical protein [K09448]
  Kpol_243p4: hypothetical protein [K09448]
  Kpol_1029p8: hypothetical protein [K07827]
  Kpol_505p1: hypothetical protein [K07827]
  Kpol_1002p111: hypothetical protein [K04371; EC 2.7.11.24]
  Kpol_499p3: hypothetical protein [K04371; EC 2.7.11.24]
  Kpol_1052p43: hypothetical protein [K06630]
  Kpol_1061p51: hypothetical protein [K06630]
  Kpol_2002p21: hypothetical protein [K05749]
  Kpol_479p25: hypothetical protein [K17260]
  Kpol_1056p16: hypothetical protein [K18584]
  Kpol_1002p94: hypothetical protein [K05757]
  Kpol_325p7: hypothetical protein [K05758]
  Kpol_472p6: hypothetical protein [K05756]
  Kpol_1073p3: hypothetical protein [K05755]
  Kpol_411p15: hypothetical protein [K05754]
  Kpol_1023p86: hypothetical protein [K06269; EC 3.1.3.16]
  Kpol_1033p29: hypothetical protein [K06269; EC 3.1.3.16]
  Kpol_495p3: hypothetical protein [K06269; EC 3.1.3.16]
  Kpol_543p55: hypothetical protein [K04441; EC 2.7.11.24]
  Kpol_1018p157: hypothetical protein [K10356]
